Siroheme biosynthesis in Peptostreptococcus russellii

Class: Porphyrin-containing compound metabolism. Proteins placed by automatic annotation (unreviewed entries).

Sub-pathway: sirohydrochlorin from precorrin-2
Step 1 of 1: precorrin-2 dehydrogenase (EC 1.3.1.76). Genes: SAMN05216454_104119 (A0A1H8GV30)
  precorrin-2 + NAD(+) = sirohydrochlorin + NADH + 2 H(+) [RHEA:15613]
